One subsystem of EMBL GEMs Bacillus mannanilyticus JCM 10596, a genome-scale metabolic model of Bacillus mannanilyticus JCM 10596: 3 reactions and 1 gene.
The model file names no subsystems; reactions are grouped by the subsystem or pathway that their identifiers have in BiGG, VMH, KEGG or MetaCyc, so a group may be only a fragment of its pathway.

reaction | equation | compartment | EC | gene rule | PMID
Cyanate transport via proton symport | Cyanate [extracellular space] + H+ [extracellular space] → Cyanate [cytosol] + H+ [cytosol] | several | - | - | -
D-galactarte transport via proton symport, reversible | D-Galactarate [extracellular space] + H+ [extracellular space] ⇌ D-Galactarate [cytosol] + H+ [cytosol] | several | - | - | -
3-phenylpropionate transport via proton symport, reversible | H+ [extracellular space] + Phenylpropanoate [extracellular space] ⇌ H+ [cytosol] + Phenylpropanoate [cytosol] | several | - | WP_081792027.1 | -

Subsystem: Putative Transporters